Organism: Chara braunii
Source: MapMan bin assignment (PLAZA 5.0)

Homogalacturonan (37):
CBR_g1086 CBR_g21901 CBR_g74619 CBR_g30175 CBR_g17560 CBR_g50871 CBR_g55951 CBR_g8054 CBR_g21898 CBR_g79383 CBR_g8861 CBR_g50772 CBR_g9040 CBR_g61514 CBR_g39202 CBR_g53738 CBR_g34343 CBR_g50870 CBR_g12130 CBR_g21897 CBR_g32306 CBR_g4370 CBR_g41077 CBR_g11990 CBR_g55484
CBR_g4498 CBR_g41073 CBR_g79955 CBR_g30170 CBR_g39186 CBR_g50007 CBR_g17556 CBR_g39200 CBR_g32303 CBR_g20314 CBR_g22273 CBR_g20437

Rhamnogalacturonan I (4):
CBR_g21802 CBR_g3681 CBR_g39154 CBR_g55039

Rhamnogalacturonan II (6):
CBR_g20340, CBR_g22362, CBR_g29613, CBR_g31446, CBR_g37491, CBR_g41577

Modification and degradation (1):
CBR_g23068

MapMan bin: Cell wall organisation > pectin
Identifier: 21.3
Parent bin: Cell wall organisation
Child terms with annotated genes: Cell wall organisation > pectin > homogalacturonan (37); Cell wall organisation > pectin > rhamnogalacturonan I (4); Cell wall organisation > pectin > rhamnogalacturonan II (6); Cell wall organisation > pectin > modification and degradation (1)
